Clusters of the STRING functional association network
Organism: Streptomyces globisporus C-1027

Mixed, incl. Cobalamin binding, and acetyl-CoA carboxylase complex: WQO_RS01290, scpA, meaB, cpdA, WQO_RS10020, cpdA-2, WQO_RS21910, WQO_RS22455, WQO_RS22465, WQO_RS22470, WQO_RS22475, WQO_RS22480, WQO_RS22485, mce, WQO_RS24900, WQO_RS25725, WQO_RS25730, WQO_RS25750, WQO_RS25755, WQO_RS33105
Mixed, incl. acetyl-CoA carboxylase complex, and cAMP: cpdA, cpdA-2, WQO_RS22455, WQO_RS22465, WQO_RS22470, WQO_RS22475, WQO_RS22480, WQO_RS22485, WQO_RS25725, WQO_RS25730, WQO_RS25750, WQO_RS25755, WQO_RS33105
Mixed, incl. propionyl-CoA carboxylase activity, and Biotin/lipoate A/B protein ligase family: WQO_RS22455, WQO_RS22465, WQO_RS22470, WQO_RS22475, WQO_RS22480
Mixed, incl. Chondroitin AC/alginate lyase, and propionyl-CoA carboxylase activity: WQO_RS25725, WQO_RS25730, WQO_RS25750, WQO_RS25755, WQO_RS33105
methylmalonyl-CoA mutase activity, and SIMIBI class G3E GTPase, ArgK/MeaB: WQO_RS01290, scpA, meaB, WQO_RS21910, mce, WQO_RS24900
Mostly uncharacterized, incl. Anthrone oxygenase, and acyl-CoA dehydrogenase activity: WQO_RS01010, WQO_RS11295, WQO_RS20990, WQO_RS20995, WQO_RS21000, WQO_RS24535, WQO_RS24540, WQO_RS24550, WQO_RS24555, WQO_RS27290, WQO_RS27295, pgsB, WQO_RS27305, WQO_RS27310, WQO_RS27315, WQO_RS28885, WQO_RS28890, WQO_RS28895, WQO_RS28900, WQO_RS28905, WQO_RS28915, WQO_RS28920, WQO_RS28925, WQO_RS28930, WQO_RS28935, WQO_RS28940, WQO_RS28955, WQO_RS28970, WQO_RS28975, WQO_RS28980, WQO_RS29000, WQO_RS29020, WQO_RS31580
Mostly uncharacterized, incl. acyl-CoA dehydrogenase activity, and Capsule synthesis protein, CapA: WQO_RS24535, WQO_RS24540, WQO_RS24550, WQO_RS24555, WQO_RS27290, WQO_RS27295, pgsB, WQO_RS27305, WQO_RS27310, WQO_RS27315, WQO_RS28895, WQO_RS28915, WQO_RS28920, WQO_RS28925, WQO_RS28930, WQO_RS28935, WQO_RS28940, WQO_RS28955, WQO_RS28970, WQO_RS28975, WQO_RS28980, WQO_RS29000, WQO_RS31580
Mixed, incl. acyl-CoA dehydrogenase activity, and Acyl carrier activity: WQO_RS24535, WQO_RS24540, WQO_RS24550, WQO_RS24555, WQO_RS28895, WQO_RS28915, WQO_RS28920, WQO_RS28925, WQO_RS28930, WQO_RS28935, WQO_RS28940, WQO_RS28955, WQO_RS28970, WQO_RS28975, WQO_RS28980, WQO_RS29000
Mixed, incl. Hemerythrin-like, and acyl-CoA dehydrogenase activity: WQO_RS28895, WQO_RS28955, WQO_RS28970, WQO_RS28975, WQO_RS28980, WQO_RS29000
Mixed, incl. N,N-dimethylaniline monooxygenase activity, and Serine aminopeptidase, S33: WQO_RS28915, WQO_RS28920, WQO_RS28925, WQO_RS28930, WQO_RS28935
Mixed, incl. Tetrahydrofolylpolyglutamate metabolic process, and Capsule organization: WQO_RS27290, WQO_RS27295, pgsB, WQO_RS27305, WQO_RS27315
Anthrone oxygenase, and Cupin: WQO_RS01010, WQO_RS11295, WQO_RS28885, WQO_RS28890, WQO_RS28900, WQO_RS28905, WQO_RS29020
Mixed, incl. Degradation of aromatic compounds, and Glucokinase ROK: WQO_RS28875, WQO_RS28880, pcaDC, WQO_RS29030, WQO_RS29050, WQO_RS31925, WQO_RS31930, WQO_RS31935, WQO_RS31940, WQO_RS31950, WQO_RS31955, WQO_RS31960
Mixed, incl. Glucokinase ROK, and Lactone catabolic process: WQO_RS28875, WQO_RS28880, pcaDC, WQO_RS29030, WQO_RS29050, WQO_RS31940
Mixed, incl. X-Pro dipeptidyl-peptidase C-terminal non-catalytic domain, and 2-amino-3-carboxymuconate-6-semialdehyde decarboxylase: WQO_RS31930, WQO_RS31935, WQO_RS31950, WQO_RS31955, WQO_RS31960
Styrene degradation, and Glyoxalase/fosfomycin resistance/dioxygenase domain: WQO_RS22665, WQO_RS28345, WQO_RS28355, WQO_RS28360, WQO_RS28365, WQO_RS29155
Mostly uncharacterized, incl. 4Fe-4S dicluster domain, and Xenobiotic transport: WQO_RS01200, WQO_RS12220, WQO_RS12225, WQO_RS12230, WQO_RS12235, WQO_RS14225, WQO_RS14230, WQO_RS14235, WQO_RS20225, WQO_RS23285, WQO_RS23290
Mixed, incl. 4Fe-4S dicluster domain, and Xenobiotic transport: WQO_RS01200, WQO_RS12220, WQO_RS12225, WQO_RS12230, WQO_RS12235, WQO_RS20225
Mixed, incl. F420H(2)-dependent quinone reductase, and Sodium/solute symporter: WQO_RS14225, WQO_RS14230, WQO_RS14235, WQO_RS23285, WQO_RS23290
Mixed, incl. SURF1 family, and GH15-like domain: WQO_RS06965, WQO_RS06970, WQO_RS06985, WQO_RS06990, WQO_RS06995, WQO_RS07000
Zinc-binding ribosomal protein, and Ribosomal L28 family: rpmF-2, rpsR-2, rpmG-3, rpmB-2, rpsN-2
Oxidoreduction-driven active transmembrane transporter activity, and Peptidase M16, C-terminal: fdhF, WQO_RS00170, WQO_RS04090, WQO_RS05015, WQO_RS07385, ctaB, WQO_RS07510, qcrB, qcrA, qcrC, ctaE, WQO_RS08530, WQO_RS08540, ctaD, ctaC, WQO_RS08740, WQO_RS10625, WQO_RS10630, nuoD, wrbA, WQO_RS18535, WQO_RS18540, WQO_RS18910, WQO_RS20535, menG, nuoA, nuoB, nuoC, nuoD-2, nuoE, nuoF, WQO_RS20795, nuoH, nuoI, WQO_RS20810, nuoK, nuoL, WQO_RS20825, nuoN, WQO_RS21020, nuoA-2, nuoB-2, WQO_RS21065, nuoH-2, nuoI-2, WQO_RS21080, nuoK-2, WQO_RS21090, WQO_RS21095, nuoN-2, WQO_RS23765, WQO_RS23770, WQO_RS24195, WQO_RS27065, WQO_RS27070, WQO_RS29015, WQO_RS32970
Oxidoreduction-driven active transmembrane transporter activity, and Peptidase M16, C-terminal: fdhF, WQO_RS00170, WQO_RS04090, WQO_RS05015, WQO_RS07385, ctaB, WQO_RS07510, qcrB, qcrA, qcrC, ctaE, WQO_RS08530, WQO_RS08540, ctaD, ctaC, WQO_RS08740, WQO_RS10625, WQO_RS10630, nuoD, WQO_RS18535, WQO_RS18540, WQO_RS18910, WQO_RS20535, nuoA, nuoB, nuoC, nuoD-2, nuoE, nuoF, WQO_RS20795, nuoH, nuoI, WQO_RS20810, nuoK, nuoL, WQO_RS20825, nuoN, nuoA-2, nuoB-2, WQO_RS21065, nuoH-2, nuoI-2, WQO_RS21080, nuoK-2, WQO_RS21090, WQO_RS21095, nuoN-2, WQO_RS27065, WQO_RS27070, WQO_RS29015, WQO_RS32970
Oxidoreductase activity, acting on NAD(P)H, quinone or similar compound as acceptor, and Peptidase M16, C-terminal: fdhF, WQO_RS00170, WQO_RS05015, WQO_RS07510, WQO_RS08530, WQO_RS10625, WQO_RS10630, nuoD, WQO_RS18535, WQO_RS18540, WQO_RS20535, nuoA, nuoB, nuoC, nuoD-2, nuoE, nuoF, WQO_RS20795, nuoH, nuoI, WQO_RS20810, nuoK, nuoL, WQO_RS20825, nuoN, nuoA-2, nuoB-2, WQO_RS21065, nuoH-2, nuoI-2, WQO_RS21080, nuoK-2, WQO_RS21090, WQO_RS21095, nuoN-2, WQO_RS27065, WQO_RS27070, WQO_RS29015
Quinone binding, and Peptidase M16, C-terminal: fdhF, WQO_RS00170, WQO_RS07510, WQO_RS08530, nuoD, WQO_RS18535, WQO_RS18540, nuoA, nuoB, nuoC, nuoD-2, nuoE, nuoF, WQO_RS20795, nuoH, nuoI, WQO_RS20810, nuoK, nuoL, WQO_RS20825, nuoN, nuoA-2, nuoB-2, WQO_RS21065, nuoH-2, nuoI-2, WQO_RS21080, nuoK-2, WQO_RS21090, WQO_RS21095, nuoN-2, WQO_RS27065, WQO_RS27070
Quinone binding: nuoD, nuoA, nuoB, nuoC, nuoD-2, nuoE, nuoF, WQO_RS20795, nuoH, nuoI, WQO_RS20810, nuoK, nuoL, WQO_RS20825, nuoN, nuoA-2, nuoB-2, WQO_RS21065, nuoH-2, nuoI-2, WQO_RS21080, nuoK-2, WQO_RS21090, WQO_RS21095, nuoN-2
Quinone, and Thioredoxin-like [2Fe-2S] ferredoxin: nuoA, nuoB, nuoC, nuoD-2, nuoE, nuoF, WQO_RS20795, nuoH, nuoI, WQO_RS20810, nuoK, nuoL, WQO_RS20825, nuoN
Ubiquinone: nuoA, nuoH, WQO_RS20810, nuoK, nuoL, WQO_RS20825, nuoN
NADH dehydrogenase (quinone) activity: nuoA-2, nuoB-2, WQO_RS21065, nuoH-2, nuoI-2, WQO_RS21080, nuoK-2, WQO_RS21090, WQO_RS21095, nuoN-2
Plasma membrane respirasome, and NAD(P)H-quinone oxidoreductase, subunit N/subunit 2: nuoA-2, nuoB-2, nuoI-2, WQO_RS21095, nuoN-2
Peptidase M16, C-terminal: WQO_RS07510, WQO_RS18535, WQO_RS18540, WQO_RS27065, WQO_RS27070
Cytochrome-c oxidase activity, and Ubiquinol-cytochrome-c reductase activity: ctaB, qcrB, qcrA, qcrC, ctaE, WQO_RS08540, ctaD, ctaC, WQO_RS32970
Ubiquinol-cytochrome-c reductase activity, and Cytochrome-c oxidase activity: qcrB, qcrA, qcrC, ctaE, WQO_RS08540
Proton-conducting membrane transporter, and Cation:cation antiporter activity: WQO_RS27530, WQO_RS27535, WQO_RS27540, WQO_RS27545, mnhG
Mixed, incl. FAS1 domain, and Monocarboxylic acid transmembrane transporter activity: WQO_RS02325, WQO_RS02330, WQO_RS02335, WQO_RS02340, WQO_RS31150, WQO_RS31155, WQO_RS31160
Mixed, incl. Stomatin/HflK family, and NfeD-like, C-terminal domain: WQO_RS03405, WQO_RS06815, WQO_RS06820, WQO_RS06825, WQO_RS06830, WQO_RS06835, WQO_RS23055, WQO_RS23110, WQO_RS23115, WQO_RS23120, WQO_RS23125
Mixed, incl. Stomatin/HflK family, and NfeD-like, C-terminal domain: WQO_RS03405, WQO_RS23055, WQO_RS23110, WQO_RS23115, WQO_RS23120, WQO_RS23125
Mixed, incl. NfeD-like, C-terminal domain, and Band 7/stomatin-like, conserved site: WQO_RS06815, WQO_RS06820, WQO_RS06825, WQO_RS06830, WQO_RS06835
Mixed, incl. Ribonuclease H domain, and Sulfite exporter TauE/SafE: WQO_RS09270, WQO_RS09275, WQO_RS09280, WQO_RS09285, WQO_RS09290
Mixed, incl. Cytochrome complex, and Nodulation protein S (NodS): WQO_RS08270, WQO_RS08275, WQO_RS08280, WQO_RS08285, WQO_RS08290, WQO_RS08295, WQO_RS08300, WQO_RS08305, WQO_RS17465, WQO_RS17475, WQO_RS17485, cydB, cydD
